A0A8I6AN61
Organism: Rattus norvegicus (translated from human by orthology)
Identifier: A0A8I6AN61

Regulation collected from pathway and interaction resources:
E2f4 regulates transcription of A0A8I6AN61 [HTRIdb; PMID 17531812]